A KEGG organism pathway
Organism: Streptomonospora nanhaiensis (Prokaryotes > Bacteria > Actinomycetota > Streptomonospora)
Derived from the reference map by orthology, which does not show that the pathway is active here.

Genes:
- OUQ99_25630: MraY family glycosyltransferase [K02851; EC 2.7.8.33, 2.7.8.35]

This pathway is O-Antigen repeat unit biosynthesis - Streptomonospora nanhaiensis.
KEGG pathway snah00542
Class: Metabolism > Glycan biosynthesis and metabolism
